Protein lipoylation via endogenous pathway in Azospirillum humicireducens

Class: Protein modification. Proteins placed by automatic annotation (unreviewed entries).

Sub-pathway: protein N(6)-(lipoyl)lysine from octanoyl-[acyl-carrier-protein]
Step 1 of 2: lipoyl(octanoyl) transferase (EC 2.3.1.181). Genes: lipB (A6A40_01235, A0A160JD66)
  octanoyl-[ACP] + L-lysyl-[protein] = N(6)-octanoyl-L-lysyl-[protein] + holo-[ACP] + H(+) [RHEA:17665]
Step 2 of 2: lipoyl synthase (EC 2.8.1.8). Genes: lipA (A6A40_03025, A0A160JDZ6), lipA (A6A40_05255, A0A160JEU3)
  [[Fe-S] cluster scaffold protein carrying a second [4Fe-4S](2+) cluster] + N(6)-octanoyl-L-lysyl-[protein] + 2 oxidized [2Fe-2S]-[ferredoxin] + 2 S-adenosyl-L-methionine + 4 H(+) = [[Fe-S] cluster scaffold protein] + N(6)-[(R)-dihydrolipoyl]-L-lysyl-[protein] + 4 Fe(3+) + 2 hydrogen sulfide + 2 5'-deoxyadenosine + 2 L-methionine + 2 reduced [2Fe-2S]-[ferredoxin] [RHEA:16585]
